Organism: Magnolia biondii
Source: MapMan bin assignment (PLAZA 5.0)

Genes assigned to this bin (5):
MBI14_g40667_MAGBIO MBI13_g31554_MAGBIO MBI18_g31673_MAGBIO MBI11_g13060_MAGBIO MBI17_g14568_MAGBIO

MapMan bin: RNA processing > RNA modification > pseudouridylation > dual-specificity tRNA/rRNA pseudouridine synthase (RluA)
Identifier: 16.5.3.4
Parent bin: RNA processing > RNA modification > pseudouridylation
